# Valine, leucine and isoleucine degradation - Polaribacter cellanae
KEGG pathway pcea00280
Organism: Polaribacter cellanae (Prokaryotes > Bacteria > Bacteroidota > Polaribacter)
Projected from a reference pathway through KEGG orthologs, so not all of it need apply to this organism.
Only part of this genome's gene assignments is listed here.
Class: Metabolism > Amino acid metabolism

Propanoyl-CoA metabolism, propanoyl-CoA => succinyl-CoA (module M00741, partly present):
1. Propanoyl-CoA => (S)-Methylmalonyl-CoA. Reaction R01859.
2. (S)-Methylmalonyl-CoA <=> (R)-Methylmalonyl-CoA. (R)-Methylmalonyl-CoA <=> (S)-Methylmalonyl-CoA (R02765, EC 5.1.99.1). Catalysed by methylmalonyl-CoA/ethylmalonyl-CoA epimerase: mce (J3359_07500).
3. (R)-Methylmalonyl-CoA <=> Succinyl-CoA (R00833, EC 5.4.99.2). Catalysed by methylmalonyl-CoA mutase: scpA (J3359_17415), J3359_17425.

Further reactions:
* L-Leucine <=> 4-Methyl-2-oxopentanoate. L-Leucine + 2-Oxoglutarate <=> 4-Methyl-2-oxopentanoate + L-Glutamate (R01090, EC 2.6.1.42). Catalysed by branched-chain amino acid aminotransferase: J3359_00845, J3359_14680.
* 4-Methyl-2-oxopentanoate + Thiamin diphosphate => 3-Methyl-1-hydroxybutyl-ThPP. 4-Methyl-2-oxopentanoate + Thiamin diphosphate <=> 3-Methyl-1-hydroxybutyl-ThPP + CO2 (R07601, EC 1.2.4.4). Catalysed by 2-oxoisovalerate dehydrogenase E1 component: J3359_02335.
* 3-Methyl-1-hydroxybutyl-ThPP + Enzyme N6-(lipoyl)lysine <=> [Dihydrolipoyllysine-residue (2-methylpropanoyl)transferase] S-(3-methylbutanoyl)dihydrolipoyllysine + Thiamin diphosphate (R07602, EC 1.2.4.4). Catalysed by 2-oxoisovalerate dehydrogenase E1 component: J3359_02335.
* Enzyme N6-(dihydrolipoyl)lysine => Enzyme N6-(lipoyl)lysine. Enzyme N6-(dihydrolipoyl)lysine + NAD+ <=> Enzyme N6-(lipoyl)lysine + NADH + H+ (R07618, EC 1.8.1.4). Catalysed by dihydrolipoyl dehydrogenase: lpdA (J3359_04885), lpdA (J3359_14340).
* 3-Methylcrotonyl-CoA => 3-Methylglutaconyl-CoA. ATP + 3-Methylcrotonyl-CoA + HCO3- <=> ADP + Orthophosphate + 3-Methylglutaconyl-CoA (R04138, EC 6.4.1.4). Catalysed by 3-methylcrotonyl-CoA carboxylase beta subunit: J3359_17955.
* (S)-3-Hydroxy-3-methylglutaryl-CoA => Acetoacetate. (S)-3-Hydroxy-3-methylglutaryl-CoA <=> Acetyl-CoA + Acetoacetate (R01360, EC 4.1.3.4). Catalysed by hydroxymethylglutaryl-CoA lyase: J3359_04040.
* 3-Methyl-2-oxobutanoic acid + Thiamin diphosphate => 2-Methyl-1-hydroxypropyl-ThPP. 3-Methyl-2-oxobutanoic acid + Thiamin diphosphate <=> 2-Methyl-1-hydroxypropyl-ThPP + CO2 (R07599, EC 1.2.4.4). Catalysed by 2-oxoisovalerate dehydrogenase E1 component: J3359_02335.
* 2-Methyl-1-hydroxypropyl-ThPP + Enzyme N6-(lipoyl)lysine <=> [Dihydrolipoyllysine-residue (2-methylpropanoyl)transferase] S-(2-methylpropanoyl)dihydrolipoyllysine + Thiamin diphosphate (R07600, EC 1.2.4.4). Catalysed by 2-oxoisovalerate dehydrogenase E1 component: J3359_02335.
* (S)-3-Methyl-2-oxopentanoic acid + Thiamin diphosphate => 2-Methyl-1-hydroxybutyl-ThPP. (S)-3-Methyl-2-oxopentanoic acid + Thiamin diphosphate <=> 2-Methyl-1-hydroxybutyl-ThPP + CO2 (R07603, EC 1.2.4.4). Catalysed by 2-oxoisovalerate dehydrogenase E1 component: J3359_02335.
* Enzyme N6-(lipoyl)lysine + 2-Methyl-1-hydroxybutyl-ThPP => [Dihydrolipoyllysine-residue (2-methylpropanoyl)transferase] S-(2-methylbutanoyl)dihydrolipoyllysine + Thiamin diphosphate. 2-Methyl-1-hydroxybutyl-ThPP + Enzyme N6-(lipoyl)lysine <=> [Dihydrolipoyllysine-residue (2-methylpropanoyl)transferase] S-(2-methylbutanoyl)dihydrolipoyllysine + Thiamin diphosphate (R07604, EC 1.2.4.4). Catalysed by 2-oxoisovalerate dehydrogenase E1 component: J3359_02335.
* 2-Methylacetoacetyl-CoA => Propanoyl-CoA + Acetyl-CoA. Propanoyl-CoA + Acetyl-CoA <=> CoA + 2-Methylacetoacetyl-CoA (R00927, EC 2.3.1.16). Catalysed by acetyl-CoA acyltransferase: J3359_00185.
* Acetyl-CoA <=> Acetoacetyl-CoA. 2 Acetyl-CoA <=> CoA + Acetoacetyl-CoA (R00238, EC 2.3.1.16, 2.3.1.9). Catalysed by acetyl-CoA C-acetyltransferase: J3359_00650; acetyl-CoA acyltransferase: J3359_00185.
* Acetoacetate <=> Acetoacetyl-CoA. Succinyl-CoA + Acetoacetate <=> Succinate + Acetoacetyl-CoA (R00410, EC 2.8.3.5). Catalysed by 3-oxoacid CoA-transferase subunit A: J3359_08600; 3-oxoacid CoA-transferase subunit B: J3359_08595.
* L-Valine <=> 3-Methyl-2-oxobutanoic acid. L-Valine + 2-Oxoglutarate <=> 3-Methyl-2-oxobutanoic acid + L-Glutamate (R01214, EC 2.6.1.42). Catalysed by branched-chain amino acid aminotransferase: J3359_00845, J3359_14680.
* L-Isoleucine <=> (S)-3-Methyl-2-oxopentanoic acid. L-Isoleucine + 2-Oxoglutarate <=> (S)-3-Methyl-2-oxopentanoic acid + L-Glutamate (R02199, EC 2.6.1.42). Catalysed by branched-chain amino acid aminotransferase: J3359_00845, J3359_14680.
